Organism: Cryptosporangium aurantiacum. Proteins placed by automatic annotation (unreviewed entries).

Sub-pathway: D-glyceraldehyde 3-phosphate and beta-D-fructose 6-phosphate from D-ribose 5-phosphate and D-xylulose 5-phosphate (non-oxidative stage)
Step 2 of 3: transaldolase (EC 2.2.1.2). Genes: tal (SAMN05443668_101694, A0A1M7J5C7)
  D-sedoheptulose 7-phosphate + D-glyceraldehyde 3-phosphate = D-erythrose 4-phosphate + beta-D-fructose 6-phosphate [RHEA:17053]

Sub-pathway: D-ribulose 5-phosphate from D-glucose 6-phosphate (oxidative stage)
Step 1 of 3: glucose-6-phosphate dehydrogenase (NADP(+)) (EC 1.1.1.49); glucose-6-phosphate dehydrogenase [NAD(P)(+)] (EC 1.1.1.363). Genes: zwf (SAMN05443668_101692, A0A1M7J5V9), zwf (SAMN05443668_108361, A0A1M7R8U9), zwf (SAMN05443668_107303, A0A1M7TXQ9)
  D-glucose 6-phosphate + NADP(+) = 6-phospho-D-glucono-1,5-lactone + NADPH + H(+) [RHEA:15841]
Step 2 of 3: 6-phosphogluconolactonase (EC 3.1.1.31). Genes: pgl (SAMN05443668_101690, A0A1M7J5L0)
  6-phospho-D-glucono-1,5-lactone + H2O = 6-phospho-D-gluconate + H(+) [RHEA:12556]
Step 3 of 3: phosphogluconate dehydrogenase (NADP(+)-dependent, decarboxylating) (EC 1.1.1.44). Genes: SAMN05443668_102741 (A0A1M7NNA6)
  6-phospho-D-gluconate + NADP(+) = D-ribulose 5-phosphate + CO2 + NADPH [RHEA:10116]

Pathway: pentose phosphate pathway (carbohydrate degradation) in Cryptosporangium aurantiacum.
